One subsystem of EMBL GEMs Rappaport israeli B08008, a genome-scale metabolic model of Rappaport israeli B08008: 8 reactions and 5 genes.
The model file names no subsystems; reactions are grouped by the subsystem or pathway that their identifiers have in BiGG, VMH, KEGG or MetaCyc, so a group may be only a fragment of its pathway.

1. Glucose 6-phosphate dehydrogenase, EC 1.1.1.49
   D-Glucose 6-phosphate + NADP+ ⇌ 6-phospho-D-glucono-1,5-lactone + H+ + NADPH  (cytosol)
   Genes: WP_072281700.1

2. 6-phosphogluconolactonase, EC 3.1.1.31
   6-phospho-D-glucono-1,5-lactone + H2O → 6-Phospho-D-gluconate + H+  (cytosol)
   Genes: WP_078055621.1

3. Phosphogluconate dehydrogenase, EC 1.1.1.44
   6-Phospho-D-gluconate + NADP+ → CO2 + NADPH + D-Ribulose 5-phosphate  (cytosol)

4. Ribulose 5-phosphate 3-epimerase, EC 5.1.3.1
   D-Ribulose 5-phosphate ⇌ D-Xylulose 5-phosphate  (cytosol)
   Genes: WP_072281411.1

5. Transketolase, EC 2.2.1.1
   D-Erythrose 4-phosphate + D-Xylulose 5-phosphate ⇌ D-Fructose 6-phosphate + Glyceraldehyde 3-phosphate  (cytosol)

6. Ribose-5-phosphate isomerase, EC 5.3.1.6
   Alpha-D-Ribose 5-phosphate ⇌ D-Ribulose 5-phosphate  (cytosol)
   Genes: WP_072281034.1

7. Glucose 6 phosphate isomerase, EC 5.3.1.9
   D-Glucose 6-phosphate ⇌ Beta D glucose 6 phosphate  (cytosol)
   Genes: WP_072281576.1

8. Beta-D-Glucose-6-phosphate NADP+ 1-oxoreductase, EC 1.1.1.49
   NADP+ + Beta D glucose 6 phosphate → 6-phospho-D-glucono-1,5-lactone + H+ + NADPH  (cytosol)
   Genes: WP_072281700.1

Genes: WP_072281700.1, WP_072281576.1, WP_078055621.1, WP_072281411.1, WP_072281034.1

Subsystem: Pentose phosphate pathway